L-phenylalanine biosynthesis in Trichodelitschia bisporula

Class: Amino-acid biosynthesis. Proteins placed by automatic annotation (unreviewed entries).

Other members. Genes: EJ06DRAFT_487172 (A0A6G1I8R4)
